Molybdopterin biosynthesis in Schizopora paradoxa

Class: Cofactor biosynthesis. Proteins placed by automatic annotation (unreviewed entries).

Member: molybdopterin molybdotransferase (EC 2.10.1.1); molybdopterin adenylyltransferase (EC 2.7.7.75). Genes: SCHPADRAFT_823382 (A0A0H2RWT4)
  adenylyl-molybdopterin + molybdate = Mo-molybdopterin + AMP + H(+) [RHEA:35047]
  molybdopterin + ATP + H(+) = adenylyl-molybdopterin + diphosphate [RHEA:31331]
Member: cyclic pyranopterin monophosphate synthase (EC 4.6.1.17); GTP 3',8-cyclase (EC 4.1.99.22). Genes: SCHPADRAFT_28167 (A0A0H2SEB9)
  (8S)-3',8-cyclo-7,8-dihydroguanosine 5'-triphosphate = cyclic pyranopterin phosphate + diphosphate [RHEA:49580]
  GTP + AH2 + S-adenosyl-L-methionine = (8S)-3',8-cyclo-7,8-dihydroguanosine 5'-triphosphate + 5'-deoxyadenosine + L-methionine + A + H(+) [RHEA:49576]
